# Vesicle trafficking > post-Golgi trafficking > clathrin coated vesicle (CCV) machinery > AP-3 cargo adaptor complex > large subunit delta (AP3D)

Organism: Carica papaya
Source: MapMan bin assignment (PLAZA 5.0)

Genes assigned to this bin (1):
- Cpa.g.sc3.486

Identifier: 22.3.1.4.1
Parent bin: Vesicle trafficking > post-Golgi trafficking > clathrin coated vesicle (CCV) machinery > AP-3 cargo adaptor complex
